Protoporphyrin-IX biosynthesis in Erwinia piriflorinigrans CFBP 5888

Class: Porphyrin-containing compound metabolism. Proteins placed by automatic annotation (unreviewed entries).

Sub-pathway: 5-aminolevulinate from L-glutamyl-tRNA(Glu)
Step 1 of 2: glutamyl-tRNA reductase (EC 1.2.1.70). Genes: hemA (EPIR_1744, V5Z784)
  (S)-4-amino-5-oxopentanoate + tRNA(Glu) + NADP(+) = L-glutamyl-tRNA(Glu) + NADPH + H(+) [RHEA:12344]
Step 2 of 2: glutamate-1-semialdehyde 2,1-aminomutase (EC 5.4.3.8). Genes: hemL (EPIR_2821, V5ZB54)
  (S)-4-amino-5-oxopentanoate = 5-aminolevulinate [RHEA:14265]

Sub-pathway: coproporphyrinogen-III from 5-aminolevulinate
Step 1 of 4: porphobilinogen synthase (EC 4.2.1.24). Genes: hemB (EPIR_2184, V5Z8K4)
  2 5-aminolevulinate = porphobilinogen + 2 H2O + H(+) [RHEA:24064]
Step 2 of 4: hydroxymethylbilane synthase (EC 2.5.1.61). Genes: hemC (EPIR_0229, V5Z3L2)
  4 porphobilinogen + H2O = hydroxymethylbilane + 4 NH4(+) [RHEA:13185]
Step 3 of 4: uroporphyrinogen-III synthase (EC 4.2.1.75). Genes: hemD (EPIR_0228, V5Z3R4)
  hydroxymethylbilane = uroporphyrinogen III + H2O [RHEA:18965]
Step 4 of 4: uroporphyrinogen decarboxylase (EC 4.1.1.37). Genes: hemE (EPIR_0190, V5Z2U3)
  uroporphyrinogen III + 4 H(+) = coproporphyrinogen III + 4 CO2 [RHEA:19865]

Sub-pathway: protoporphyrinogen-IX from coproporphyrinogen-III (AdoMet route)
Step 1 of 1: coproporphyrinogen dehydrogenase (EC 1.3.98.3). Genes: hemN (EPIR_0030, V5Z2N0)
  coproporphyrinogen III + 2 S-adenosyl-L-methionine = protoporphyrinogen IX + 2 5'-deoxyadenosine + 2 L-methionine + 2 CO2 [RHEA:15425]

Sub-pathway: protoporphyrinogen-IX from coproporphyrinogen-III (O2 route)
Step 1 of 1: coproporphyrinogen oxidase (EC 1.3.3.3). Genes: hemF (EPIR_2589, V5Z997)
  coproporphyrinogen III + O2 + 2 H(+) = protoporphyrinogen IX + 2 CO2 + 2 H2O [RHEA:18257]

Sub-pathway: protoporphyrin-IX from protoporphyrinogen-IX
Step 1 of 1: protoporphyrinogen IX dehydrogenase (quinone) (EC 1.3.5.3). Genes: hemG (EPIR_0270, V5Z2Z0)
  protoporphyrinogen IX + 3 a ubiquinone = protoporphyrin IX + 3 a ubiquinol [RHEA:63936]
  protoporphyrinogen IX + 3 a menaquinone = protoporphyrin IX + 3 a menaquinol [RHEA:27409]
  protoporphyrinogen IX + 3 a quinone = protoporphyrin IX + 3 a quinol [RHEA:65032]
